BRK1: predicted functional interactions
Reactome functional interaction network. Organism: Homo sapiens.

BRK1 has a predicted functional interaction (classifier score) with NCK1 (0.91), WASF3 (0.92).